MapMan bin: Photosynthesis > photophosphorylation > photosystem II > repair and reassembly cycle > assembly factor (CYP38)
Species: Digitaria exilis
Database: MapMan bin assignment (PLAZA 5.0)
Identifier: 1.1.1.4.8
Parent bin: Photosynthesis > photophosphorylation > photosystem II > repair and reassembly cycle

Genes assigned to this bin (2):
- Dexi6A01G0012280
- Dexi6B01G0010520
